Predicted complex CKAP5-SLAIN1-SLAIN2-TACC3
Organism: Homo sapiens
Complex Portal accession: CPX-12287

Components:
- CKAP5 (Cytoskeleton-associated protein 5, UniProt Q14008)
- SLAIN1 (SLAIN motif-containing protein 1, UniProt Q8ND83)
- SLAIN2 (SLAIN motif-containing protein 2, UniProt Q9P270)
- TACC3 (Transforming acidic coiled-coil-containing protein 3, UniProt Q9Y6A5)

hu.MAP: huMAP3_00164.1
Evidence: machine learning method evidence used in automatic assertion (ECO:0008004)